# Carbohydrate metabolism > sucrose metabolism > biosynthesis > cytosolic fructose-bisphosphate aldolase

Organism: Trochodendron aralioides
Source: MapMan bin assignment (PLAZA 5.0)

Genes assigned to this bin (3):
- TAR369G0288
- TAR633G0262
- TAR636G0611

Identifier: 3.1.2.2
Parent bin: Carbohydrate metabolism > sucrose metabolism > biosynthesis
